Nutrient uptake > phosphorus assimilation > phosphate signalling > transcription factor (PHR1)
Tarenaya hassleriana, MapMan bin assignment (PLAZA 5.0)

Identifier: 25.3.1.1
Parent bin: Nutrient uptake > phosphorus assimilation > phosphate signalling

Genes assigned to this bin (6):
- THA.LOC104804039
- THA.LOC104808715
- THA.LOC104814527
- THA.LOC104820768
- THA.LOC104821214
- THA.LOC104821612
